Peptidoglycan biosynthesis in Edaphobacter modestus

Class: Cell wall biogenesis. Proteins placed by automatic annotation (unreviewed entries).

Member: D-alanine--D-alanine ligase (EC 6.3.2.4). Genes: ddl (BDD14_3543, A0A4Q7YXR1)
  2 D-alanine + ATP = D-alanyl-D-alanine + ADP + phosphate + H(+) [RHEA:11224]
Member: UDP-N-acetylmuramate dehydrogenase (EC 1.3.1.98). Genes: murB (BDD14_1140, A0A4Q7YPX1)
  UDP-N-acetyl-alpha-D-muramate + NADP(+) = UDP-N-acetyl-3-O-(1-carboxyvinyl)-alpha-D-glucosamine + NADPH + H(+) [RHEA:12248]
Member: glutamate racemase (EC 5.1.1.3). Genes: murI (BDD14_1498, A0A4Q7YS78)
  L-glutamate = D-glutamate [RHEA:12813]
Member: UDP-N-acetylmuramoyl-L-alanine--D-glutamate ligase (EC 6.3.2.9). Genes: murD (BDD14_4418, A0A4Q7YXY0)
  UDP-N-acetyl-alpha-D-muramoyl-L-alanine + D-glutamate + ATP = UDP-N-acetyl-alpha-D-muramoyl-L-alanyl-D-glutamate + ADP + phosphate + H(+) [RHEA:16429]
Member: UDP-N-acetylglucosamine 1-carboxyvinyltransferase (EC 2.5.1.7). Genes: murA (BDD14_1400, A0A4Q7YQP4)
  phosphoenolpyruvate + UDP-N-acetyl-alpha-D-glucosamine = UDP-N-acetyl-3-O-(1-carboxyvinyl)-alpha-D-glucosamine + phosphate [RHEA:18681]
Member: UDP-N-acetylmuramate--L-alanine ligase (EC 6.3.2.8). Genes: murC (BDD14_4424, A0A4Q7YYJ6)
  UDP-N-acetyl-alpha-D-muramate + L-alanine + ATP = UDP-N-acetyl-alpha-D-muramoyl-L-alanine + ADP + phosphate + H(+) [RHEA:23372]
Member: UDP-N-acetylmuramoyl-L-alanyl-D-glutamate--2,6-diaminopimelate ligase (EC 6.3.2.13). Genes: murE (BDD14_4415, A0A4Q7Z041)
  UDP-N-acetyl-alpha-D-muramoyl-L-alanyl-D-glutamate + meso-2,6-diaminopimelate + ATP = UDP-N-acetyl-alpha-D-muramoyl-L-alanyl-gamma-D-glutamyl-meso-2,6-diaminopimelate + ADP + phosphate + H(+) [RHEA:23676]
Member: peptidoglycan glycosyltransferase (EC 2.4.99.28). Genes: rodA (BDD14_4226, A0A4Q7YZM0)
  [GlcNAc-(1->4)-Mur2Ac(oyl-L-Ala-gamma-D-Glu-L-Lys-D-Ala-D-Ala)](n)-di-trans,octa-cis-undecaprenyl diphosphate + beta-D-GlcNAc-(1->4)-Mur2Ac(oyl-L-Ala-gamma-D-Glu-L-Lys-D-Ala-D-Ala)-di-trans,octa-cis-undecaprenyl diphosphate = [GlcNAc-(1->4)-Mur2Ac(oyl-L-Ala-gamma-D-Glu-L-Lys-D-Ala-D-Ala)](n+1)-di-trans,octa-cis-undecaprenyl diphosphate + di-trans,octa-cis-undecaprenyl diphosphate + H(+) [RHEA:23708]
Member: UDP-N-acetylmuramoyl-tripeptide--D-alanyl-D-alanine ligase (EC 6.3.2.10). Genes: murF (BDD14_4416, A0A4Q7YYF0)
  D-alanyl-D-alanine + UDP-N-acetyl-alpha-D-muramoyl-L-alanyl-gamma-D-glutamyl-meso-2,6-diaminopimelate + ATP = UDP-N-acetyl-alpha-D-muramoyl-L-alanyl-gamma-D-glutamyl-meso-2,6-diaminopimeloyl-D-alanyl-D-alanine + ADP + phosphate + H(+) [RHEA:28374]
Member: phospho-N-acetylmuramoyl-pentapeptide-transferase (EC 2.7.8.13). Genes: mraY (BDD14_4417, A0A4Q7YZV1)
  UDP-N-acetyl-alpha-D-muramoyl-L-alanyl-gamma-D-glutamyl-meso-2,6-diaminopimeloyl-D-alanyl-D-alanine + di-trans,octa-cis-undecaprenyl phosphate = di-trans,octa-cis-undecaprenyl diphospho-N-acetyl-alpha-D-muramoyl-L-alanyl-D-glutamyl-meso-2,6-diaminopimeloyl-D-alanyl-D-alanine + UMP [RHEA:28386]
Member: undecaprenyldiphospho-muramoylpentapeptide beta-N-acetylglucosaminyltransferase (EC 2.4.1.227). Genes: murG (BDD14_4420, A0A4Q7YZ97)
  di-trans,octa-cis-undecaprenyl diphospho-N-acetyl-alpha-D-muramoyl-L-alanyl-D-glutamyl-meso-2,6-diaminopimeloyl-D-alanyl-D-alanine + UDP-N-acetyl-alpha-D-glucosamine = di-trans,octa-cis-undecaprenyl diphospho-[N-acetyl-alpha-D-glucosaminyl-(1->4)]-N-acetyl-alpha-D-muramoyl-L-alanyl-D-glutamyl-meso-2,6-diaminopimeloyl-D-alanyl-D-alanine + UDP + H(+) [RHEA:31227]
Other members. Genes: murJ (BDD14_3379, A0A4Q7YVD4), BDD14_3182 (A0A4V2G4N8)
